Methionine biosynthesis in Neptuniibacter halophilus LMG 25378

Genome GCF_030295765.1 (Gammaproteobacteria); 7 of 10 orthologous groups present.

- ThrA, Homoserine dehydrogenase (COG0460; EC 1.1.1.3): QUD59_RS09715 (WP_286236737.1, 433 aa)
- MetC, Cystathionine gamma-synthase (COG0626; EC 2.5.1.48): QUD59_RS01295 (WP_286239056.1, 405 aa)
- MET2, Homoserine O-acetyltransferase (COG2021; EC 2.3.1.31): QUD59_RS09395 (WP_286236655.1, 389 aa)
- MET17, O-acetylhomoserine sulfhydrylase (COG2873; EC 2.5.1.49): QUD59_RS06095 (WP_286240238.1, 425 aa)
- MetH1, Methionine synthase I (cobalamin-dependent), methyltransferase domain (COG0646; EC 2.1.1.13): QUD59_RS14255 (WP_286241035.1, 1216 aa)
- MetH2, Methionine synthase I, cobalamin-binding domain (COG1410; EC 2.1.1.13): QUD59_RS14255 (WP_286241035.1, 1216 aa)
- MetK, S-adenosylmethionine synthetase (COG0192; EC 2.5.1.6): QUD59_RS09545 (WP_286236693.1, 396 aa)
Not found in this genome: MetA (COG1897), MetE (COG0620), MetK2 (COG1812)
